Molybdopterin biosynthesis in Deinococcus proteolyticus MRP

Class: Cofactor biosynthesis. Proteins placed by automatic annotation (unreviewed entries).

Member: molybdopterin molybdotransferase (EC 2.10.1.1). Genes: Deipr_0170 (F0RP28)
  adenylyl-molybdopterin + molybdate = Mo-molybdopterin + AMP + H(+) [RHEA:35047]
Member: GTP 3',8-cyclase (EC 4.1.99.22). Genes: moaA (Deipr_2599, F0RR03)
  GTP + AH2 + S-adenosyl-L-methionine = (8S)-3',8-cyclo-7,8-dihydroguanosine 5'-triphosphate + 5'-deoxyadenosine + L-methionine + A + H(+) [RHEA:49576]
Member: cyclic pyranopterin monophosphate synthase (EC 4.6.1.17). Genes: moaC (Deipr_0045, F0RIW2)
  (8S)-3',8-cyclo-7,8-dihydroguanosine 5'-triphosphate = cyclic pyranopterin phosphate + diphosphate [RHEA:49580]
Other members. Genes: Deipr_0980 (F0RMZ4)
